One subsystem of EMBL GEMs Algoriphagus halophilus DSM 15292, a genome-scale metabolic model of Algoriphagus halophilus DSM 15292: 3 reactions and 3 genes.
The model file names no subsystems; reactions are grouped by the subsystem or pathway that their identifiers have in BiGG, VMH, KEGG or MetaCyc, so a group may be only a fragment of its pathway.

reaction | equation | compartment | EC | gene rule | PMID
ACP1 FMN | FMN + H2O -> Phosphate + Riboflavin | cytosol | 3.1.3.2 | WP_074223652.1 | -
GTP cyclohydrolase II | GTP + 3 H2O -> Formate + 2 H+ + Diphosphate + 2 5 Diamino 6 hydroxy 4 5 phosphoribosylamino pyrimidine | cytosol | - | WP_074223650.1 | -
Diaminohydroxyphosphoribosylaminopyrimidine deaminase | H+ + H2O + 2 5 Diamino 6 hydroxy 4 5 phosphoribosylamino pyrimidine -> 5-Amino-6-(5'-phosphoribosylamino)uracil + Ammonium | cytosol | - | WP_074225918.1 | -

Genes: WP_074223652.1, WP_074225918.1, WP_074223650.1

Subsystem: Riboflavin metabolism